Glycine biosynthesis in Rhodopila globiformis

Class: Amino-acid biosynthesis. Proteins placed by automatic annotation (unreviewed entries).

Sub-pathway: glycine from L-serine
Step 1 of 1: glycine hydroxymethyltransferase (EC 2.1.2.1). Genes: glyA (CCS01_20785, A0A2S6N529)
  (6R)-5,10-methylene-5,6,7,8-tetrahydrofolate + glycine + H2O = (6S)-5,6,7,8-tetrahydrofolate + L-serine [RHEA:15481]
